A KEGG organism pathway
Organism: Acinetobacter venetianus (Prokaryotes > Bacteria > other Gammaproteobacteria > Acinetobacter)
Projected from a reference pathway through KEGG orthologs, so not all of it need apply to this organism.
Only part of this genome's gene assignments is listed here.

## Reactions
* Selenate => Adenylyl selenate. ATP + Selenate <=> Diphosphate + Adenylyl selenate (R04929, EC 2.7.7.4). Catalysed by sulfate adenylyltransferase subunit 1: cysN (HWI77_11400); sulfate adenylyltransferase subunit 2: cysD (HWI77_11405).
* L-Selenocystathionine => Selenohomocysteine. L-Selenocystathionine + H2O <=> Selenohomocysteine + Ammonia + Pyruvate (R04941, EC 4.4.1.13). Catalysed by cysteine-S-conjugate beta-lyase: HWI77_01905.
* Selenohomocysteine => L-Selenomethionine. Selenohomocysteine + 5-Methyltetrahydropteroyltri-L-glutamate <=> L-Selenomethionine + Tetrahydropteroyltri-L-glutamate (R09365, EC 2.1.1.13, 2.1.1.14). Catalysed by 5-methyltetrahydrofolate--homocysteine methyltransferase: metH (HWI77_04975); 5-methyltetrahydropteroyltriglutamate--homocysteine methyltransferase: HWI77_08020, HWI77_17735.
* L-Selenomethionine => Selenomethionyl-tRNA(Met). ATP + L-Selenomethionine + tRNA(Met) <=> AMP + Diphosphate + Selenomethionyl-tRNA(Met) (R04773, EC 6.1.1.10). Catalysed by methionyl-tRNA synthetase: metG (HWI77_13255).
* Selenite => Hydrogen selenide. Hydrogen selenide + 3 NADP+ + 3 H2O <=> Selenite + 3 NADPH + 5 H+ (R03596, EC 1.8.1.9). Catalysed by thioredoxin reductase (NADPH): trxB (HWI77_12685).
* Methylselenic acid => Methaneselenol. 2 NADPH + 2 H+ + Methylselenic acid <=> 2 NADP+ + 2 H2O + Methaneselenol (R09372, EC 1.8.1.9). Catalysed by thioredoxin reductase (NADPH): trxB.

This pathway is Selenocompound metabolism - Acinetobacter venetianus.
KEGG pathway avz00450
Class: Metabolism > Metabolism of other amino acids
